MapMan bin: Cell division > cell cycle organisation > cell cycle control > MuvB/DREAM regulatory complexes > E2F-DP dimer > component DPa/b
Species: Chenopodium quinoa
Database: MapMan bin assignment (MapMan store resource 546)
Identifier: 13.2.1.9.4.2
Parent bin: Cell division > cell cycle organisation > cell cycle control > MuvB/DREAM regulatory complexes > E2F-DP dimer

Genes assigned to this bin (2):
- aur62028728-ra
- aur62008146-ra
